Path2Models BMID000000142256: Tyrosine metabolism
Organism: Halovivax ruber (strain DSM 18193 / JCM 13892 / XH-70)
7 reactions and 6 genes.
The model assigns no subsystems; reactions are grouped by the KEGG pathway of their KEGG reaction, so a group may be only a fragment of its pathway. Arrows are two-way because the pipeline did not curate directions.

reaction | equation | compartment | EC | gene rule | PMID
Succinate-semialdehyde:NAD+ oxidoreductase | 2 H(+) + NADH(2-) + succinate(2-) <=> 4-oxobutanoate + H2O + NAD(+) | intracellular | 1.2.1.16, 1.2.1.24 | HALRU_RS01830 or HALRU_RS10325 | -
Succinate-semialdehyde:NADP+ oxidoreductase | 2 H(+) + succinate(2-) + NADPH <=> 4-oxobutanoate + H2O + NADP(+) | intracellular | 1.2.1.16, 1.2.1.79 | HALRU_RS01830 or HALRU_RS10325 | -
3,4-Dihydroxy-L-phenylalanine carboxy-lyase | H(+) + L-dopa zwitterion <=> CO(2) + dopamine | intracellular | 4.1.1.25, 4.1.1.28 | mfnA | -
L-tyrosine carboxy-lyase (tyramine-forming) | H(+) + L-tyrosine zwitterion <=> CO(2) + tyramine | intracellular | 4.1.1.25, 4.1.1.28 | mfnA | -
L-tyrosine:2-oxoglutarate aminotransferase | 2-oxoglutarate + L-tyrosine zwitterion <=> 3-(4-hydroxyphenyl)pyruvate + L-glutamate | intracellular | 2.6.1.1, 2.6.1.5, 2.6.1.57, 2.6.1.9 | HALRU_RS03905 or HALRU_RS08735 or hisC | -
L-Tyrosine:oxygen oxidoreductase (deaminating) | H(+) + H2O + dioxygen + L-tyrosine zwitterion <=> H(+) + NH4(+) + 3-(4-hydroxyphenyl)pyruvate + hydrogen peroxide | intracellular | 1.4.3.2 | HALRU_RS03905 or hisC or HALRU_RS08735 | -
L-tyrosine:pyruvate aminotransferase | pyruvate + L-tyrosine zwitterion <=> 3-(4-hydroxyphenyl)pyruvate + L-alanine zwitterion | intracellular | 2.6.1.58 | HALRU_RS03905 or hisC or HALRU_RS08735 | -